Pathway: Porphyrin metabolism - Akkermansia massiliensis
KEGG pathway amak00860
Organism: Akkermansia massiliensis (Prokaryotes > Bacteria > Verrucomicrobiota > Akkermansia)
Genes are placed on KEGG's reference pathway by orthology. The organism may not use every step.
Class: Metabolism > Metabolism of cofactors and vitamins

Porphyrins are a group of chemical compounds with the backbone ring structure consisting of four linked pyrrole units. Metal complexes of porphyrins, as well as those of corrinoids with the one-carbon shorter ring structure, play important biological roles. They include iron-containing heme, magnesium-containing chlorophyll, nickel-containing coenzyme F430 and cobalt-containing cobamide (such as vitamin B12 coenzyme) as shown in this map.

Cobalamin biosynthesis, cobyrinate a,c-diamide => cobalamin (module M00122, partly present):
Step 1: Cob(II)yrinate a,c diamide => Adenosyl cobyrinate a,c diamide. 2 ATP + 2 Cob(II)yrinate a,c diamide + [Reduced NADPH---hemoprotein reductase] <=> 2 Triphosphate + 2 Adenosyl cobyrinate a,c diamide + [Oxidized NADPH---hemoprotein reductase] (R12184, EC 2.5.1.17). Catalysed by cob(I)alamin adenosyltransferase: J5W79_05365; cob(I)alamin adenosyltransferase: cobO (J5W79_12790).
Step 2: Adenosyl cobyrinate a,c diamide => Adenosyl cobyrinate hexaamide. Adenosyl cobyrinate a,c diamide + 4 L-Glutamine + 4 ATP + 4 H2O <=> Adenosyl cobyrinate hexaamide + 4 L-Glutamate + 4 Orthophosphate + 4 ADP (R05225, EC 6.3.5.10). Catalysed by adenosylcobyric acid synthase: J5W79_09840.
Step 3: Adenosyl cobyrinate hexaamide => Adenosyl cobinamide. ATP + Adenosyl cobyrinate hexaamide + (R)-1-Aminopropan-2-ol <=> ADP + Orthophosphate + Adenosyl cobinamide (R07302, EC 6.3.1.10). Catalysed by adenosylcobinamide-phosphate synthase: cobD (J5W79_09835).
Step 4: Adenosyl cobinamide => Adenosyl cobinamide phosphate. Adenosyl cobinamide + ATP <=> Adenosyl cobinamide phosphate + ADP (R05221, EC 2.7.1.156). Catalysed by adenosylcobinamide kinase / adenosylcobinamide-phosphate guanylyltransferase: J5W79_09815. Alternatively: Adenosyl cobinamide + GTP <=> Adenosyl cobinamide phosphate + GDP (R06558, EC 2.7.1.156). Catalysed by adenosylcobinamide kinase / adenosylcobinamide-phosphate guanylyltransferase: J5W79_09815.
* Alternative to steps 3-4: Adenosyl cobyrinate hexaamide => Adenosyl cobinamide phosphate. Adenosyl cobyrinate hexaamide + D-1-Aminopropan-2-ol O-phosphate + ATP <=> Adenosyl cobinamide phosphate + ADP + Orthophosphate (R06529, EC 6.3.1.10). Catalysed by adenosylcobinamide-phosphate synthase: cobD.
Step 5: Adenosyl cobinamide phosphate => Adenosine-GDP-cobinamide. Adenosyl cobinamide phosphate + GTP <=> Adenosine-GDP-cobinamide + Diphosphate (R05222, EC 2.7.7.62). Catalysed by adenosylcobinamide kinase / adenosylcobinamide-phosphate guanylyltransferase: J5W79_09815.
Step 6: New starting compound: Dimethylbenzimidazole => N1-(5-Phospho-alpha-D-ribosyl)-5,6-dimethylbenzimidazole. Nicotinate D-ribonucleotide + Dimethylbenzimidazole <=> Nicotinate + N1-(5-Phospho-alpha-D-ribosyl)-5,6-dimethylbenzimidazole + H+ (R04148, EC 2.4.2.21). Catalysed by nicotinate-nucleotide--dimethylbenzimidazole phosphoribosyltransferase: cobT (J5W79_09830).
Step 7: N1-(5-Phospho-alpha-D-ribosyl)-5,6-dimethylbenzimidazole => alpha-Ribazole. Reaction R04594. No gene is listed for this step.
Step 8: Adenosine-GDP-cobinamide + alpha-Ribazole => Cobamide coenzyme. Cobamide coenzyme + GMP <=> Adenosine-GDP-cobinamide + alpha-Ribazole (R05223, EC 2.7.8.26). Catalysed by adenosylcobinamide-GDP ribazoletransferase: cobS (J5W79_09825).

Heme biosynthesis, plants and bacteria, glutamate => heme (module M00121, partly present):
Step 1: L-Glutamate => L-Glutamyl-tRNA(Glu). tRNA(Glu) + L-Glutamate + ATP <=> L-Glutamyl-tRNA(Glu) + Diphosphate + AMP (R05578, EC 6.1.1.17). Catalysed by glutamyl-tRNA synthetase: gltX (J5W79_11510).
Step 2: L-Glutamyl-tRNA(Glu) => (S)-4-Amino-5-oxopentanoate. L-Glutamyl-tRNA(Glu) + NADPH + H+ <=> (S)-4-Amino-5-oxopentanoate + tRNA(Glu) + NADP+ (R04109, EC 1.2.1.70). Catalysed by glutamyl-tRNA reductase: J5W79_00695.
Step 3: (S)-4-Amino-5-oxopentanoate => 5-Aminolevulinate. 5-Aminolevulinate <=> (S)-4-Amino-5-oxopentanoate (R02272, EC 5.4.3.8). Catalysed by glutamate-1-semialdehyde 2,1-aminomutase: hemL (J5W79_02580).
Step 4: 5-Aminolevulinate => Porphobilinogen. 2 5-Aminolevulinate <=> Porphobilinogen + 2 H2O (R00036, EC 4.2.1.24). Catalysed by porphobilinogen synthase: hemB (J5W79_10210).
Step 5: Porphobilinogen => Hydroxymethylbilane. 4 Porphobilinogen + H2O <=> Hydroxymethylbilane + 4 Ammonia (R00084, EC 2.5.1.61). Catalysed by hydroxymethylbilane synthase: hemC (J5W79_00690).
Step 6: Hydroxymethylbilane => Uroporphyrinogen III. Hydroxymethylbilane <=> Uroporphyrinogen III + H2O (R03165, EC 4.2.1.75). Catalysed by uroporphyrinogen III methyltransferase / synthase: cobA (J5W79_05455).
Step 7: Uroporphyrinogen III => Coproporphyrinogen III. Reaction R03197. No gene is listed for this step.
Step 8: Coproporphyrinogen III => Protoporphyrinogen IX. Reaction R03220 or R06895. No gene is listed for this step.
Step 9: Protoporphyrinogen IX => Protoporphyrin. Reaction R03222 or R09489 or R12605. No gene is listed for this step.
Step 10: Protoporphyrin => Heme. Reaction R00310. No gene is listed for this step.

Heme biosynthesis, archaea, siroheme => heme (module M00847, partly present):
Step 1: Siroheme => 12,18-Didecarboxysiroheme. Reaction R12000. No gene is listed for this step.
Step 2: 12,18-Didecarboxysiroheme <=> Fe-coproporphyrin III (R12001). Catalysed by Fe-coproporphyrin III synthase: J5W79_06055.
Step 3: Fe-coproporphyrin III => Heme. Fe-coproporphyrin III + 2 S-Adenosyl-L-methionine <=> Heme + 2 CO2 + 2 5'-Deoxyadenosine + 2 L-Methionine (R12002, EC 1.3.98.6). Catalysed by AdoMet-dependent heme synthase: J5W79_06050.

Further reactions:
* Uroporphyrinogen III => Precorrin 2. 2 S-Adenosyl-L-methionine + Uroporphyrinogen III <=> 2 S-Adenosyl-L-homocysteine + Precorrin 2 (R03194, EC 2.1.1.107). Catalysed by uroporphyrinogen III methyltransferase / synthase: cobA.
* Sirohydrochlorin => Cobalt-sirohydrochlorin. Sirohydrochlorin + Cobalt ion <=> Cobalt-sirohydrochlorin + 2 H+ (R05807, EC 4.99.1.3). Catalysed by sirohydrochlorin cobaltochelatase: J5W79_12750.
* Cobalt-sirohydrochlorin => Cobalt-factor III. Cobalt-sirohydrochlorin + S-Adenosyl-L-methionine <=> Cobalt-factor III + S-Adenosyl-L-homocysteine (R05808, EC 2.1.1.151). Catalysed by precorrin-2/cobalt-factor-2 C20-methyltransferase: cobI (J5W79_12755).
* Cobalt-precorrin 5B => Cobalt-precorrin 6. Cobalt-precorrin 5B + S-Adenosyl-L-methionine <=> Cobalt-precorrin 6 + S-Adenosyl-L-homocysteine (R07773, EC 2.1.1.195). Catalysed by cobalt-precorrin-5B (C1)-methyltransferase: J5W79_12770.
* Cobalt-dihydro-precorrin 6 => Cobalt-precorrin 7. Cobalt-dihydro-precorrin 6 + S-Adenosyl-L-methionine <=> Cobalt-precorrin 7 + S-Adenosyl-L-homocysteine + CO2 (R07774, EC 2.1.1.196). Catalysed by precorrin-6B C5,15-methyltransferase / cobalt-precorrin-6B C5,C15-methyltransferase: cbiT (J5W79_12775).
* Cobalt-precorrin 7 => Cobalt-precorrin 8. Cobalt-precorrin 7 + S-Adenosyl-L-methionine <=> Cobalt-precorrin 8 + S-Adenosyl-L-homocysteine (R07775, EC 2.1.1.289). Catalysed by precorrin-6B C5,15-methyltransferase / cobalt-precorrin-6B C5,C15-methyltransferase: cbiT.
* Cobalt-precorrin 8 <=> Cobyrinate (R05814, EC 5.4.99.60). Catalysed by precorrin-8X/cobalt-precorrin-8 methylmutase: J5W79_12765.
* Cobyrinate => Cob(II)yrinate a,c diamide. Cobyrinate + 2 L-Glutamine + 2 ATP + 2 H2O <=> Cob(II)yrinate a,c diamide + 2 L-Glutamate + 2 ADP + 2 Orthophosphate (R05815, EC 6.3.5.11). Catalysed by cobyrinic acid a,c-diamide synthase: J5W79_12785.
* Precorrin 2 => Precorrin 3A. S-Adenosyl-L-methionine + Precorrin 2 <=> S-Adenosyl-L-homocysteine + Precorrin 3A + H+ (R03948, EC 2.1.1.130). Catalysed by precorrin-2/cobalt-factor-2 C20-methyltransferase: cobI.
* Precorrin 6Y => Precorrin 8X. 2 S-Adenosyl-L-methionine + Precorrin 6Y <=> 2 S-Adenosyl-L-homocysteine + Precorrin 8X + CO2 (R05149, EC 2.1.1.132). Catalysed by precorrin-6B C5,15-methyltransferase / cobalt-precorrin-6B C5,C15-methyltransferase: cbiT.
* Precorrin 8X <=> Hydrogenobyrinate (R05177, EC 5.4.99.61). Catalysed by precorrin-8X/cobalt-precorrin-8 methylmutase: J5W79_12765.
* Hydrogenobyrinate => Hydrogenobyrinate a,c diamide. Hydrogenobyrinate + 2 L-Glutamine + 2 ATP + 2 H2O <=> Hydrogenobyrinate a,c diamide + 2 Orthophosphate + 2 L-Glutamate + 2 ADP (R05224, EC 6.3.5.9). Catalysed by cobyrinic acid a,c-diamide synthase: J5W79_12785.
* Cob(I)yrinate a,c diamide => Adenosyl cobyrinate a,c diamide. Cob(I)yrinate a,c diamide + ATP <=> Adenosyl cobyrinate a,c diamide + Triphosphate (R05220, EC 2.5.1.17). Catalysed by cob(I)alamin adenosyltransferase: J5W79_05365; cob(I)alamin adenosyltransferase: cobO.
* Cobamide coenzyme => Adenosyl cobinamide phosphate. Cobamide coenzyme + H2O <=> Adenosyl cobinamide phosphate + alpha-Ribazole (R12857). Catalysed by adenosylcobalamin phosphodiesterase: J5W79_09820.
* Cob(I)alamin => Cobamide coenzyme. ATP + Cob(I)alamin <=> Triphosphate + Cobamide coenzyme (R01492, EC 2.5.1.17). Catalysed by cob(I)alamin adenosyltransferase: J5W79_05365; cob(I)alamin adenosyltransferase: cobO.
* Cobinamide => Adenosyl cobinamide. ATP + Cobinamide <=> Triphosphate + Adenosyl cobinamide (R07268, EC 2.5.1.17). Catalysed by cob(I)alamin adenosyltransferase: J5W79_05365; cob(I)alamin adenosyltransferase: cobO.

Compounds on the reference map, across all species:
L-Glutamate; Heme; Glycine; L-Threonine; Cobamide coenzyme; 5-Aminolevulinate; Bilirubin; Biliverdin; Cytochrome c; Cob(II)alamin; Siroheme; Cob(I)alamin; Porphobilinogen; Aquacob(III)alamin; Hydroxymethylbilane; Uroporphyrinogen III; Protoporphyrinogen IX; Hemoglobin; Chlorophyllide; Protoporphyrin; Precorrin 2; Uroporphyrin III; 4,5-Dioxopentanoate; Cyanocobalamin; Protochlorophyllide; L-Glutamyl-tRNA(Glu); Transferrin[Fe(II)]2; Dimethylbenzimidazole; Transferrin[Fe(III)]2; (R)-1-Aminopropan-2-ol; Coproporphyrinogen III; Aminoimidazole ribotide; Magnesium protoporphyrin; (S)-4-Amino-5-oxopentanoate; D-1-Aminopropan-2-ol O-phosphate; Magnesium protoporphyrin monomethyl ester; N1-(5-Phospho-alpha-D-ribosyl)-5,6-dimethylbenzimidazole; Chlorophyll a; Chlorophyll b; Uroporphyrinogen I; Uroporphyrin I; Coproporphyrinogen I; Coproporphyrin I; Coproporphyrin III; Precorrin 3A; Cobyrinate; Cobinamide; alpha-Ribazole; Coenzyme F430; Sirohydrochlorin; Apoferritin; Apotransferrin; Oxyhemoglobin; Myoglobin; Cytochrome a; Catalase; Peroxidase; (3Z)-Phycocyanobilin; Bilirubin beta-diglucuronide; L-Urobilinogen; I-Urobilinogen; D-Urobilinogen; L-Urobilin; Urobilin; D-Urobilin; Pheophytin a; Bacteriopheophytin; (3Z)-Phycoerythrobilin; (3Z)-Phytochromobilin; Precorrin 6Y; Precorrin 6X; Hydrogenobyrinate; Precorrin 3B; Precorrin 4; Precorrin 8X; Precorrin 5; Hydrogenobyrinate a,c diamide; Cob(II)yrinate a,c diamide; Cob(I)yrinate a,c diamide; Adenosyl cobyrinate a,c diamide; Adenosyl cobyrinate hexaamide; Adenosyl cobinamide; Adenosyl cobinamide phosphate; Adenosine-GDP-cobinamide; Bacteriochlorophyll a; Bacteriochlorophyll b; Cobalt-sirohydrochlorin; Cobalt-precorrin 4; Cobalt-precorrin 6; Cobalt-dihydro-precorrin 6; Cobalt-precorrin 8; 15,16-Dihydrobiliverdin; 13(1)-Hydroxy-magnesium-protoporphyrin IX 13-monomethyl ester; 13(1)-Oxo-magnesium-protoporphyrin IX 13-monomethyl ester; Divinylprotochlorophyllide; Divinyl chlorophyllide a; Divinylchlorophyll a; Zn-Bacteriochlorophyll a; L-Threonine O-3-phosphate; Fe2+; Fe3+; Heme A; Heme O; Cobalt-precorrin 5A; Cobalt-precorrin 5B; Cobalt-precorrin 7; 7(1)-Hydroxychlorophyllide a; Chlorophyllide b; Cobalt-factor III; Pheophorbide a; Red chlorophyll catabolite; Pyropheophorbide a; Primary fluorescent chlorophyll catabolite; 7(1)-Hydroxychlorophyll a; 3-Vinylbacteriochlorophyllide a; 3-Hydroxyethylbacteriochlorophyllide a; 3-Hydroxyethylchlorophyllide a; Bacteriochlorophyllide a; Bacteriochlorophyllide b; 8-Ethyl-12-methyl-3-vinylbacteriochlorophyllide d; Bacteriochlorophyllide d; Bacteriochlorophyllide c; Bacteriochlorophyll d; Bacteriochlorophyll c; Ferritin; 5-Oxo-delta-bilirubin; Geranylgeranyl bacteriochlorophyllide a; Fe-coproporphyrin III; 8,12-Diethyl-3-vinylbacteriochlorophyllide d; 12-Ethyl-8-propyl-3-vinylbacteriochlorophyllide d; 12-Ethyl-8-isobutyl-3-vinylbacteriochlorophyllide d; 8-Ethyl-12-methylbacteriochlorophyllide d; 8,12-Diethylbacteriochlorophyllide d; 12-Ethyl-8-propylbacteriochlorophyllide d; 12-Ethyl-8-isobutylbacteriochlorophyllide d; Geranylgeranyl bacteriochlorophyllide b; Nickel-sirohydrochlorin; Nickel-sirohydrochlorin a,c-diamide; 15,17(3)-Seco-F430-17(3)-acid; Bacteriochlorophyllide e; Biliverdin-IX-delta; Biliverdin-IX-beta; 5-Hydroxybenzimidazole; 12,18-Didecarboxysiroheme; Dihydro-heme d1; Heme d1; 5-Methoxybenzimidazole; 5-Methoxy-6-methylbenzimidazole

Related pathways:
* Purine metabolism; Alanine, aspartate and glutamate metabolism; Glycine, serine and threonine metabolism; Riboflavin metabolism
